Menaquinone biosynthesis in Rickettsia monacensis

Class: Quinol/quinone metabolism. Proteins placed by automatic annotation (unreviewed entries).

Sub-pathway: menaquinol from 1,4-dihydroxy-2-naphthoate
Step 2 of 2: demethylmenaquinone methyltransferase (EC 2.1.1.163); 2-methoxy-6-polyprenyl-1,4-benzoquinol methylase (EC 2.1.1.201). Genes: ubiE (RMONA_08505, A0A0B7J4V2)
  a 2-demethylmenaquinol + S-adenosyl-L-methionine = a menaquinol + S-adenosyl-L-homocysteine + H(+) [RHEA:42640]
  a 2-methoxy-6-(all-trans-polyprenyl)benzene-1,4-diol + S-adenosyl-L-methionine = a 5-methoxy-2-methyl-3-(all-trans-polyprenyl)benzene-1,4-diol + S-adenosyl-L-homocysteine + H(+) [RHEA:28286]
